Target: Or4a77
Organism: Rattus norvegicus (translated from human by orthology)
Identifier: A0A8I6AI72

Regulation collected from pathway and interaction resources:
Foxp3 regulates transcription of Or4a77 [HTRIdb; PMID 20554955]